Tryptophan metabolism in Enterobacter aerogenes ERR2221162
Subsystem of AGORA2 Enterobacter aerogenes ERR2221162, a genome-scale metabolic model of Enterobacter aerogenes ERR2221162, version 2.01. It holds 9 reactions and 8 genes.

1. Acetyl Coenzyme A C-Acetyltransferase (ACACT1r), EC 2.3.1.9
   2 Acetyl-CoA <=> Acetoacetyl-CoA + CoA  (cytosol)
   Genes: (ERR2221162.contigs.RAST.CDS.2476 or ERR2221162.contigs.RAST.CDS.4068 or ERR2221162.contigs.RAST.CDS.4602) or (ERR2221162.contigs.RAST.CDS.4602 or ERR2221162.contigs.RAST.CDS.4068 or ERR2221162.contigs.RAST.CDS.2476)

2. anthranilate synthase (ANS), EC 4.1.3.27
   chorismate + L-glutamine => anthranilate + L-glutamate + H+ + Pyruvate  (cytosol)
   Genes: ERR2221162.contigs.RAST.CDS.3654 and ERR2221162.contigs.RAST.CDS.3655

3. anthranilate phosphoribosyltransferase (ANPRT), EC 2.4.2.18
   anthranilate + 5-Phospho-alpha-D-ribose 1-diphosphate => Diphosphate + N-(5-Phospho-D-ribosyl)anthranilate  (cytosol)
   Genes: ERR2221162.contigs.RAST.CDS.3655

4. phosphoribosylanthranilate isomerase (PRAI), EC 5.3.1.24
   N-(5-Phospho-D-ribosyl)anthranilate <=> 1-(2-Carboxyphenylamino)-1-deoxy-D-ribulose 5-phosphate  (cytosol)
   Genes: ERR2221162.contigs.RAST.CDS.3656

5. indole-3-glycerol-phosphate synthase (IGPS), EC 4.1.1.48
   1-(2-Carboxyphenylamino)-1-deoxy-D-ribulose 5-phosphate + H+ => C-(3-Indolyl)-glycerol 3-phosphate + CO2 + H2O  (cytosol)
   Genes: ERR2221162.contigs.RAST.CDS.3656

6. tryptophan synthase (indoleglycerol phosphate) (TRPS1), EC 4.2.1.20
   C-(3-Indolyl)-glycerol 3-phosphate + L-serine => Glyceraldehyde 3-phosphate + H2O + L-tryptophan  (cytosol)
   Genes: ERR2221162.contigs.RAST.CDS.3658 and ERR2221162.contigs.RAST.CDS.3657

7. (1S,2R)-1-C-(indol-3-yl)glycerol 3-phosphate (TRPS3r), EC 4.2.1.20
   C-(3-Indolyl)-glycerol 3-phosphate <=> Glyceraldehyde 3-phosphate + Indole  (cytosol)
   Genes: ERR2221162.contigs.RAST.CDS.3657 and ERR2221162.contigs.RAST.CDS.3658

8. tryptophan synthase (indole) (TRPS2), EC 4.2.1.122, 4.2.1.20
   Indole + L-serine => H2O + L-tryptophan  (cytosol)
   Genes: ERR2221162.contigs.RAST.CDS.3658 and ERR2221162.contigs.RAST.CDS.3657

9. anthranilate synthase 2 (ANS2), EC 4.1.3.27
   chorismate + Ammonium => anthranilate + H2O + H+ + Pyruvate  (cytosol)
   Genes: ERR2221162.contigs.RAST.CDS.3654 and ERR2221162.contigs.RAST.CDS.3655